Organism: Manihot esculenta. Proteins placed by automatic annotation (unreviewed entries).

Sub-pathway: lipid IV(A) from (3R)-3-hydroxytetradecanoyl-[acyl-carrier-protein] and UDP-N-acetyl-alpha-D-glucosamine
Step 2 of 6: UDP-3-O-acyl-N-acetylglucosamine deacetylase (EC 3.5.1.108). Genes: MANES_15G134200v8 (A0A2C9UFU9)
  a UDP-3-O-[(3R)-3-hydroxyacyl]-N-acetyl-alpha-D-glucosamine + H2O = a UDP-3-O-[(3R)-3-hydroxyacyl]-alpha-D-glucosamine + acetate [RHEA:67816]

Not placed at a step:
Other members. Genes: MANES_15G070387v8 (A0A2C9UDK5)

Pathway: lipid IV(A) biosynthesis (glycolipid biosynthesis) in Manihot esculenta.
